Glycine and Serine Metabolism in Virgibacillus siamensis Marseille P2607
Subsystem of EMBL GEMs Virgibacillus siamensis Marseille P2607, a genome-scale metabolic model of Virgibacillus siamensis Marseille P2607. It holds 11 reactions and 13 genes.
The model file names no subsystems; reactions are grouped by the subsystem or pathway that their identifiers have in BiGG, VMH, KEGG or MetaCyc, so a group may be only a fragment of its pathway.

- L-Alanine + Glyoxylate <=> Glycine + Pyruvate in the cytosol. Alanine glyoxylate aminotransferase  irreversible (EC 2.6.1.44), encoded by WP_077324898.1.
- L-Serine + 5,6,7,8-Tetrahydrofolate <=> Glycine + H2O + 5,10-Methylenetetrahydrofolate in the cytosol. Glycine hydroxymethyltransferase, reversible (EC 2.1.2.1), encoded by WP_077329343.1.
- Acetyl-CoA + Glycine <=> L-2-Amino-3-oxobutanoate + CoA in the cytosol. Glycine C-acetyltransferase (EC 2.3.1.37), encoded by WP_077329446.1.
- NADP+ + D-Serine <=> 2-Aminomalonate semialdehyde + H+ + NADPH in the cytosol. D-serine dehydrogenase, encoded by WP_077325670.1.
- NADP+ + L-Serine <=> 2-Aminomalonate semialdehyde + H+ + NADPH in the cytosol. L-serine dehydrogenase (EC 1.1.1.276), encoded by WP_077325670.1.
- ATP + (R)-Glycerate => D-Glycerate 2-phosphate + ADP + H+ in the cytosol. Glycerate kinase (EC 2.7.1.31), encoded by WP_077324280.1 or WP_077329222.1.
- 3-Phospho-D-glycerate + NAD+ => 3-Phosphohydroxypyruvate + H+ + NADH in the cytosol. Phosphoglycerate dehydrogenase (EC 1.1.1.95), encoded by WP_077324897.1 or WP_077325173.1.
- 3-Phosphohydroxypyruvate + L-Glutamate => 2-Oxoglutarate + O-Phospho-L-serine in the cytosol. Phosphoserine transaminase (EC 2.6.1.52), no gene assigned.
- H2O + O-Phospho-L-serine => Phosphate + L-Serine in the cytosol. Phosphoserine phosphatase (L-serine) (EC 3.1.3.3), encoded by WP_077324395.1.
- L-Serine => Ammonium + Pyruvate in the cytosol. L-serine deaminase (EC 4.3.1.19), encoded by WP_077330273.1 or (WP_077326118.1 and WP_077326119.1).
- D-Serine => Ammonium + Pyruvate in the cytosol. D-serine deaminase (EC 4.3.1.18), encoded by WP_077326521.1.